Fatty acid beta-oxidation in Enterovirga aerilata

Class: Lipid metabolism. Proteins placed by automatic annotation (unreviewed entries).

Member: 3-hydroxyacyl-CoA dehydrogenase (EC 1.1.1.35). Genes: HJG44_00810 (A0A849I3H9), HJG44_20390 (A0A849IA37)
  a (3S)-3-hydroxyacyl-CoA + NAD(+) = a 3-oxoacyl-CoA + NADH + H(+) [RHEA:22432]
Other members. Genes: HJG44_15500 (A0A849I8R8)
